Glycosylphosphatidylinositol-anchor biosynthesis in Nycticryphes semicollaris

Class: Glycolipid biosynthesis. Proteins placed by automatic annotation (unreviewed entries).

Member: phosphatidylinositol N-acetylglucosaminyltransferase (EC 2.4.1.198). Genes: Piga (NYCSEM_R07937, A0A7L1I8Y3)
  a 1,2-diacyl-sn-glycero-3-phospho-(1D-myo-inositol) + UDP-N-acetyl-alpha-D-glucosamine = a 6-(N-acetyl-alpha-D-glucosaminyl)-1-(1,2-diacyl-sn-glycero-3-phospho)-1D-myo-inositol + UDP + H(+) [RHEA:14789]
Other members. Genes: Pigu (NYCSEM_R07477, A0A7L1H4Y1), Pigw (NYCSEM_R04607, A0A7L1H7A7), Pigc (NYCSEM_R14748, A0A7L1HQJ0), Pigk (NYCSEM_R09254, A0A7L1HTK9), Pigf (NYCSEM_R13209, A0A7L1HTU2), Pigp (NYCSEM_R00262, A0A7L1HU99), Pign (NYCSEM_R02836, A0A7L1HUY0), Pigv (NYCSEM_R12780, A0A7L1HUY9), Pigx (NYCSEM_R12163, A0A7L1I091), Pigl (NYCSEM_R08994, A0A7L1I0S4), Pigs (NYCSEM_R11976, A0A7L1I1X8), Pigo (NYCSEM_R14390, A0A7L1I3K6), Pigm (NYCSEM_R07212, A0A7L1I5C2), Pigh (NYCSEM_R12809, A0A7L1I6A3)
